21 > 7 > 2 > 2
Solanum tuberosum, MapMan bin assignment (Mercator4 v7, UniTato)

Identifier: 21.7.2.2
Parent bin: 21 > 7 > 2

Genes assigned to this bin (4):
- Soltu.DM.01G001360
- Soltu.DM.02G020260
- Soltu.DM.04G003300
- Soltu.DM.11G002490
